Pathway: Sulfur relay system - Acetobacter tropicalis
KEGG pathway ato04122
Organism: Acetobacter tropicalis (Prokaryotes > Bacteria > Alphaproteobacteria > Acetobacter)
Derived from the reference map by orthology, which does not show that the pathway is active here.
Class: Genetic Information Processing > Folding, sorting and degradation

[Interactions and regulation (reference wiring, genes placed by orthology)]
* CIW82_03585 [iscS]/CIW82_03590 [iscS] activates CIW82_02220 [TST]/CIW82_12865 [TST].
* CIW82_03585 [iscS]/CIW82_03590 [iscS] activates CIW82_14600 [tusA].
* moaD binds CIW82_17380 [moeB].
* moaD activates CIW82_12285 [MOCS2B].
* CIW82_03585 [iscS]/CIW82_03590 [iscS] activates CIW82_17380 [moeB].

[Genes]
* CIW82_03585: cysteine desulfurase [K04487; EC 2.8.1.7]
* CIW82_03590: aminotransferase class V-fold PLP-dependent enzyme [K04487; EC 2.8.1.7]
* CIW82_02220: sulfurtransferase [K01011; EC 2.8.1.1, 2.8.1.2]
* CIW82_12865: sulfurtransferase [K01011; EC 2.8.1.1, 2.8.1.2]
* CIW82_14600: sulfurtransferase tusA [K04085; EC 2.8.1.-]
* CIW82_03575: tRNA 2-thiouridine(34) synthase MnmA [K00566; EC 2.8.1.13]
* CIW82_12285: molybdopterin synthase catalytic subunit [K03635; EC 2.8.1.12]
* moaA (CIW82_09710): GTP 3',8-cyclase MoaA [K03639; EC 4.1.99.22]
* moaA (CIW82_12465): GTP 3',8-cyclase MoaA [K03639; EC 4.1.99.22]
* moaD (CIW82_12280): molybdopterin converting factor subunit 1 [K03636]
* CIW82_17380: molybdopterin-synthase adenylyltransferase MoeB [K21029; EC 2.7.7.80]
* moaC (CIW82_12990): cyclic pyranopterin monophosphate synthase MoaC [K03637; EC 4.6.1.17]
* moaB (CIW82_09865): molybdenum cofactor biosynthesis protein [K03638; EC 2.7.7.75]
* thiS (CIW82_12360): thiamine biosynthesis protein ThiS [K03154]
